Protoporphyrin-IX biosynthesis in Rhodanobacter lindaniclasticus

Class: Porphyrin-containing compound metabolism. Proteins placed by automatic annotation (unreviewed entries).

Sub-pathway: 5-aminolevulinate from L-glutamyl-tRNA(Glu)
Step 1 of 2: glutamyl-tRNA reductase (EC 1.2.1.70). Genes: hemA (B1991_14670, A0A4V6RR55)
  (S)-4-amino-5-oxopentanoate + tRNA(Glu) + NADP(+) = L-glutamyl-tRNA(Glu) + NADPH + H(+) [RHEA:12344]
Step 2 of 2: glutamate-1-semialdehyde 2,1-aminomutase (EC 5.4.3.8). Genes: hemL (B1991_06060, A0A4S3KID6)
  (S)-4-amino-5-oxopentanoate = 5-aminolevulinate [RHEA:14265]

Sub-pathway: coproporphyrinogen-III from 5-aminolevulinate
Step 1 of 4: porphobilinogen synthase (EC 4.2.1.24). Genes: B1991_12005 (A0A4S3KE39)
  2 5-aminolevulinate = porphobilinogen + 2 H2O + H(+) [RHEA:24064]
Step 2 of 4: hydroxymethylbilane synthase (EC 2.5.1.61). Genes: hemC (B1991_15625, A0A4S3KBV1)
  4 porphobilinogen + H2O = hydroxymethylbilane + 4 NH4(+) [RHEA:13185]
Step 3 of 4: uroporphyrinogen-III synthase (EC 4.2.1.75). Genes: B1991_05775 (A0A4S3KJ74)
  hydroxymethylbilane = uroporphyrinogen III + H2O [RHEA:18965]
Step 4 of 4: uroporphyrinogen decarboxylase (EC 4.1.1.37). Genes: hemE (B1991_02775, A0A4S3KKL2)
  uroporphyrinogen III + 4 H(+) = coproporphyrinogen III + 4 CO2 [RHEA:19865]

Sub-pathway: protoporphyrinogen-IX from coproporphyrinogen-III (AdoMet route)
Step 1 of 1: coproporphyrinogen dehydrogenase (EC 1.3.98.3). Genes: B1991_16380 (A0A4V3US32)
  coproporphyrinogen III + 2 S-adenosyl-L-methionine = protoporphyrinogen IX + 2 5'-deoxyadenosine + 2 L-methionine + 2 CO2 [RHEA:15425]

Sub-pathway: protoporphyrinogen-IX from coproporphyrinogen-III (O2 route)
Step 1 of 1: coproporphyrinogen oxidase (EC 1.3.3.3). Genes: hemF (B1991_16410, A0A4S3KA35)
  coproporphyrinogen III + O2 + 2 H(+) = protoporphyrinogen IX + 2 CO2 + 2 H2O [RHEA:18257]

Sub-pathway: protoporphyrin-IX from protoporphyrinogen-IX
Step 1 of 1. Genes: B1991_03770 (A0A4S3KLF6)
  protoporphyrinogen IX + 3 A = protoporphyrin IX + 3 AH2 [RHEA:62000]
